phosphatidylcholine biosynthesis III

Organism: Boechera stricta
Source: BstrictaCyc enzyme list, placed on PMN pathways by enzyme name (computationally predicted pathway/genome database)

Identifier: PWY4FS-3
Pathway class: Phosphatidylcholine Biosynthesis
Evidence in the reference record: experimental
References: PMID 16666464, 16666397, 7998981

Summary (from the reference record of this pathway):
Phosphatidylcholine is one of the major constituents of membrane phospholipids (see superpathway of phospholipid biosynthesis II (plants)). The phosphatidylcholine biosynthetic pathways vary among different organisms. There are at least four alternative routes have been reported in plants. Two additional routes were reported in animals[PMID 438165] and bacteria[PMID 10858449]. 1) The Kennedy pathway (phosphatidylcholine biosynthesis I) depends on choline kinase and on the availability of choline. 2) The second pathway (phosphatidylcholine biosynthesis II) depends on three consecutive N-methylation steps that are carried out on phospho-bases, phosphoethanolamine, phospho-N-methylethanolamine, and phospho-N-dimethylethanolamine. 3) The third pathway (depicted here) depends on an initial N-methylation with phospho-base phosphoethanolamine, and followed by two downstream N-methylations on phosphatidyl-bases, phosphatidyl-N-methylethanolamine and phosphatidyl-N-dimethylethanolamine. In plants, phosphatidyl-N-methylethanolamine is believed to be derived from CDP-methylethanolamine, whereas in animals, it is a direct methylation product from phosphatidylethanolamine[PMID 438165]. 4) The forth pathway (phosphatidylcholine biosynthesis IV) depends on two N-methylations with phospho-base phosphoethanolamine and phospho-N-methylethanolamine, followed by a downstream N-methylation on phosphatidyl-base phosphatidyl-N-dimethylethanolamine. Radio tracer experiments with crude cell extracts suggested such a pathway in soybean and carrot [PMID 16666464].

Reactions in order:
1. S-adenosyl-L-methionine + O-phosphoethanolamine => H+ + S-adenosyl-L-homocysteine + N-methylethanolamine phosphate (EC 2.1.1.103; 2.1.1.103-RXN)
   enzyme: phosphoethanolamine N-methyltransferase, encoded by Bostr.19424s0871, Bostr.26675s0311, Bostr.25219s0540, Bostr.13129s0370, Bostr.2902s0180, Bostr.10273s0001
2. H+ + N-methylethanolamine phosphate + CTP => CDP-N-methylethanolamine + diphosphate (EC 2.7.7.57; 2.7.7.57-RXN)
   no enzyme is linked to this step in the database
3. CDP-N-methylethanolamine + a 1,2-diacyl-sn-glycerol => a phosphatidyl-N-methylethanolamine + CMP + H+ (EC 2.7.8; RXN4FS-1)
   no enzyme is linked to this step in the database
4. S-adenosyl-L-methionine + a phosphatidyl-N-methylethanolamine => a phosphatidyl-N-dimethylethanolamine + H+ + S-adenosyl-L-homocysteine (EC 2.1.1.71; 2.1.1.71-RXN)
   enzyme: phosphatidyl-N-methylethanolamine N-methyltransferase, encoded by Bostr.20129s0423
5. S-adenosyl-L-methionine + a phosphatidyl-N-dimethylethanolamine => a phosphatidylcholine + S-adenosyl-L-homocysteine + H+ (EC 2.1.1.71; RXN4FS-2)
   no enzyme is linked to this step in the database

Genes (7): Bostr.19424s0871, Bostr.26675s0311, Bostr.25219s0540, Bostr.13129s0370, Bostr.2902s0180, Bostr.10273s0001, Bostr.20129s0423
